Organism: Croceibacterium atlanticum. Proteins placed by automatic annotation (unreviewed entries).

Member: D-alanine--D-alanine ligase (EC 6.3.2.4). Genes: ddl_2 (WYH_01341, A0A0F7KT40)
  2 D-alanine + ATP = D-alanyl-D-alanine + ADP + phosphate + H(+) [RHEA:11224]
Member: UDP-N-acetylmuramate dehydrogenase (EC 1.3.1.98). Genes: murB (WYH_01342, A0A0F7KPG8)
  UDP-N-acetyl-alpha-D-muramate + NADP(+) = UDP-N-acetyl-3-O-(1-carboxyvinyl)-alpha-D-glucosamine + NADPH + H(+) [RHEA:12248]
Member: glutamate racemase (EC 5.1.1.3). Genes: murI (WYH_00744, A0A0F7KMK9)
  L-glutamate = D-glutamate [RHEA:12813]
Member: UDP-N-acetylmuramoyl-L-alanine--D-glutamate ligase (EC 6.3.2.9). Genes: murD (WYH_01346, A0A0F7KT45)
  UDP-N-acetyl-alpha-D-muramoyl-L-alanine + D-glutamate + ATP = UDP-N-acetyl-alpha-D-muramoyl-L-alanyl-D-glutamate + ADP + phosphate + H(+) [RHEA:16429]
Member: UDP-N-acetylmuramate--L-alanine ligase (EC 6.3.2.8). Genes: murC_2 (WYH_01343, A0A0F7KS49)
  UDP-N-acetyl-alpha-D-muramate + L-alanine + ATP = UDP-N-acetyl-alpha-D-muramoyl-L-alanine + ADP + phosphate + H(+) [RHEA:23372]
Member: UDP-N-acetylmuramoyl-L-alanyl-D-glutamate--2,6-diaminopimelate ligase (EC 6.3.2.13). Genes: murE (WYH_01349, A0A0F7KUE4)
  UDP-N-acetyl-alpha-D-muramoyl-L-alanyl-D-glutamate + meso-2,6-diaminopimelate + ATP = UDP-N-acetyl-alpha-D-muramoyl-L-alanyl-gamma-D-glutamyl-meso-2,6-diaminopimelate + ADP + phosphate + H(+) [RHEA:23676]
Member: peptidoglycan glycosyltransferase (EC 2.4.99.28). Genes: mrcA (WYH_00643, A0A0F7KQ73), mrdB (WYH_00572, A0A0F7KS97), pbpG (WYH_01013, A0A0F7KSF5), pbpF_1 (WYH_01466, A0A0F7KTN6), pbpF_2 (WYH_02799, A0A0F7KTX5)
  [GlcNAc-(1->4)-Mur2Ac(oyl-L-Ala-gamma-D-Glu-L-Lys-D-Ala-D-Ala)](n)-di-trans,octa-cis-undecaprenyl diphosphate + beta-D-GlcNAc-(1->4)-Mur2Ac(oyl-L-Ala-gamma-D-Glu-L-Lys-D-Ala-D-Ala)-di-trans,octa-cis-undecaprenyl diphosphate = [GlcNAc-(1->4)-Mur2Ac(oyl-L-Ala-gamma-D-Glu-L-Lys-D-Ala-D-Ala)](n+1)-di-trans,octa-cis-undecaprenyl diphosphate + di-trans,octa-cis-undecaprenyl diphosphate + H(+) [RHEA:23708]
Member: UDP-N-acetylmuramoyl-tripeptide--D-alanyl-D-alanine ligase (EC 6.3.2.10). Genes: murF (WYH_01348, A0A0F7KS54)
  D-alanyl-D-alanine + UDP-N-acetyl-alpha-D-muramoyl-L-alanyl-gamma-D-glutamyl-meso-2,6-diaminopimelate + ATP = UDP-N-acetyl-alpha-D-muramoyl-L-alanyl-gamma-D-glutamyl-meso-2,6-diaminopimeloyl-D-alanyl-D-alanine + ADP + phosphate + H(+) [RHEA:28374]
Member: phospho-N-acetylmuramoyl-pentapeptide-transferase (EC 2.7.8.13). Genes: mraY (WYH_01347, A0A0F7KPH3)
  UDP-N-acetyl-alpha-D-muramoyl-L-alanyl-gamma-D-glutamyl-meso-2,6-diaminopimeloyl-D-alanyl-D-alanine + di-trans,octa-cis-undecaprenyl phosphate = di-trans,octa-cis-undecaprenyl diphospho-N-acetyl-alpha-D-muramoyl-L-alanyl-D-glutamyl-meso-2,6-diaminopimeloyl-D-alanyl-D-alanine + UMP [RHEA:28386]
Member: undecaprenyldiphospho-muramoylpentapeptide beta-N-acetylglucosaminyltransferase (EC 2.4.1.227). Genes: murG (WYH_01344, A0A0F7KUE1)
  di-trans,octa-cis-undecaprenyl diphospho-N-acetyl-alpha-D-muramoyl-L-alanyl-D-glutamyl-meso-2,6-diaminopimeloyl-D-alanyl-D-alanine + UDP-N-acetyl-alpha-D-glucosamine = di-trans,octa-cis-undecaprenyl diphospho-[N-acetyl-alpha-D-glucosaminyl-(1->4)]-N-acetyl-alpha-D-muramoyl-L-alanyl-D-glutamyl-meso-2,6-diaminopimeloyl-D-alanyl-D-alanine + UDP + H(+) [RHEA:31227]
Other members. Genes: WYH_01066 (A0A0F7KNM3), dacD (WYH_00543, A0A0F7KR78), WYH_01521 (A0A0F7KUW3), WYH_01624 (A0A0F7KV75), murJ (WYH_01639, A0A0F7KV91)

Pathway: peptidoglycan biosynthesis (cell wall biogenesis) in Croceibacterium atlanticum.
